Vitamin B12 metabolism in Bifidobacterium adolescentis ERR2221322
Subsystem of AGORA2 Bifidobacterium adolescentis ERR2221322, a genome-scale metabolic model of Bifidobacterium adolescentis ERR2221322, version 2.01. It holds 10 reactions.

- ATP + Cobinamide + H+ <=> Adenosyl cobinamide + triphosphate(5-) in the cytosol. Cobinamide adenyltransferase (EC 2.5.1.17), no gene assigned. MetaNetX MNXR81868.
- Adenosyl cobinamide + ATP => Adenosyl cobinamide phosphate + ADP + H+ in the cytosol. Adenosyl cobinamide kinase (EC 2.7.1.156), no gene assigned. MetaNetX MNXR81559.
- Adenosyl cobinamide phosphate + GTP + H+ => Adenosine-GDP-cobinamide + Diphosphate in the cytosol. Adenosyl cobinamide phosphate guanyltransferase (EC 2.7.1.156), no gene assigned. MetaNetX MNXR356.
- Adenosine-GDP-cobinamide + N1-(alpha-D-ribosyl)-5,6-dimethylbenzimidazole => Adenosylcobalamin + GMP + H+ in the cytosol. Adenosylcobalamin 5-phosphate synthase (EC 3.1.3.73), no gene assigned. MetaNetX MNXR81563.
- 2 S-Adenosyl-L-methionine + Coproporphyrinogen III => 2 CO2 + 2 5-Deoxyadenosine + 2 L-methionine + Protoporphyrinogen IX in the cytosol. Oxygen Independent coproporphyrinogen-III oxidase (EC 1.3.99.22), no gene assigned. MetaNetX MNXR1273.
- 3 Fumarate + Protoporphyrinogen IX => Protoporphyrin + 3 Succinate in the cytosol. protoporphyrinogen oxidase (anaerobic) (EC 1.3.3.4), no gene assigned. MetaNetX MNXR69778.
- N1-(5-Phospho-alpha-D-ribosyl)-5,6-dimethylbenzimidazole + H2O => phosphate + N1-(alpha-D-ribosyl)-5,6-dimethylbenzimidazole in the cytosol. alpha-ribazole 5-phosphate phosphatase (EC 3.1.3.-), no gene assigned. MetaNetX MNXR4671.
- 2 S-Adenosyl-L-methionine + Uroporphyrinogen III => 2 S-Adenosyl-L-homocysteine + dihydrosirohydrochlorin + H+ in the cytosol. uroporphyrinogen methyltransferase (EC 2.1.1.107), no gene assigned. MetaNetX MNXR5286.
- dihydrosirohydrochlorin + NAD+ => H+ + NADH + sirohydrochlorin in the cytosol. sirohydrochlorin dehydrogenase (NAD) (EC 1.3.1.76, 2.1.1.107), no gene assigned. MetaNetX MNXR69898.
- Fe2+ + sirohydrochlorin => 3 H+ + Siroheme in the cytosol. sirohydrochlorin ferrochelatase (EC 2.1.1.107, 1.3.1.76, 4.99.1.4), no gene assigned. MetaNetX MNXR69900.